Organism: Paracoccus chinensis. Proteins placed by automatic annotation (unreviewed entries).

Sub-pathway: L-ornithine and urea from L-arginine
Step 1 of 1: arginase (EC 3.5.3.1). Genes: SAMN04487971_10736 (A0A1G9HVK2)
  L-arginine + H2O = urea + L-ornithine [RHEA:20569]

Pathway: urea cycle (nitrogen metabolism) in Paracoccus chinensis.
